A KEGG organism pathway
Organism: Rugamonas sp. DEMB1 (Prokaryotes > Bacteria > Betaproteobacteria > Rugamonas)
Projected from a reference pathway through KEGG orthologs, so not all of it need apply to this organism.

Reaction sequence 1:
1) GDP-mannose => GDP-4-dehydro-6-deoxy-D-mannose. GDP-mannose <=> GDP-4-dehydro-6-deoxy-D-mannose + H2O (R00888, EC 4.2.1.47). Catalysed by GDPmannose 4,6-dehydratase: gmd (QC826_01765).
2) GDP-4-dehydro-6-deoxy-D-mannose => GDP-6-deoxy-D-talose. GDP-6-deoxy-D-talose + NAD+ <=> GDP-4-dehydro-6-deoxy-D-mannose + NADH + H+ (R03396, EC 1.1.1.135). Catalysed by GDP-6-deoxy-D-talose 4-dehydrogenase: QC826_01770. Alternatively: GDP-6-deoxy-D-talose + NADP+ <=> GDP-4-dehydro-6-deoxy-D-mannose + NADPH + H+ (R03398, EC 1.1.1.135). Catalysed by GDP-6-deoxy-D-talose 4-dehydrogenase: QC826_01770.

Reaction sequence 2 (genes listed for only part of it):
1) Sedoheptulose 7-phosphate <=> D-glycero-beta-D-manno-Heptose 7-phosphate (R05645, EC 5.3.1.28). Catalysed by D-sedoheptulose 7-phosphate isomerase: QC826_29815.
2) D-glycero-beta-D-manno-Heptose 7-phosphate => D-glycero-beta-D-manno-Heptose 1,7-bisphosphate. ATP + D-glycero-beta-D-manno-Heptose 7-phosphate <=> ADP + D-glycero-beta-D-manno-Heptose 1,7-bisphosphate (R05646, EC 2.7.1.167). Catalysed by D-glycero-beta-D-manno-heptose-7-phosphate kinase: rfaE1 (QC826_21820).
3) D-glycero-beta-D-manno-Heptose 1,7-bisphosphate => D-glycero-beta-D-manno-Heptose 1-phosphate. D-glycero-beta-D-manno-Heptose 1,7-bisphosphate + H2O <=> D-glycero-beta-D-manno-Heptose 1-phosphate + Orthophosphate (R05647, EC 3.1.3.82). Catalysed by D-glycero-D-manno-heptose 1,7-bisphosphate phosphatase: gmhB (QC826_02970).
4) D-glycero-beta-D-manno-Heptose 1-phosphate => ADP-D-glycero-beta-D-manno-heptose. ATP + D-glycero-beta-D-manno-Heptose 1-phosphate <=> Diphosphate + ADP-D-glycero-beta-D-manno-heptose (R05644, EC 2.7.7.70). Catalysed by D-glycero-beta-D-manno-heptose 1-phosphate adenylyltransferase: rfaE2 (QC826_24490).
5) ADP-D-glycero-beta-D-manno-heptose => ADP-L-glycero-beta-D-manno-heptose. Reaction R05176. No gene is listed for this step.

Reaction sequence 3 (genes listed for only part of it):
1) D-Glucose 1-phosphate <=> CDP-glucose. CTP + D-Glucose 1-phosphate <=> Diphosphate + CDP-glucose (R00956, EC 2.7.7.33). Catalysed by glucose-1-phosphate cytidylyltransferase: rfbF (QC826_30710).
2) CDP-glucose => CDP-4-dehydro-6-deoxy-D-glucose. CDP-glucose <=> CDP-4-dehydro-6-deoxy-D-glucose + H2O (R02426, EC 4.2.1.45). Catalysed by CDP-glucose 4,6-dehydratase: rfbG (QC826_30705).
3) CDP-4-dehydro-6-deoxy-D-glucose => CDP-4-dehydro-3,6-dideoxy-D-glucose. CDP-4-dehydro-3,6-dideoxy-D-glucose + NAD+ + H2O <=> CDP-4-dehydro-6-deoxy-D-glucose + NADH + H+ (R03391, EC 1.17.1.1). Catalysed by CDP-4-dehydro-6-deoxyglucose reductase, E3: QC826_22505; CDP-4-dehydro-6-deoxyglucose reductase, E1: rfbH (QC826_30700). Alternatively: CDP-4-dehydro-3,6-dideoxy-D-glucose + NADP+ + H2O <=> CDP-4-dehydro-6-deoxy-D-glucose + NADPH + H+ (R03392, EC 1.17.1.1). Catalysed by CDP-4-dehydro-6-deoxyglucose reductase, E3: QC826_22505; CDP-4-dehydro-6-deoxyglucose reductase, E1: rfbH.
4) CDP-4-dehydro-3,6-dideoxy-D-glucose => CDP-3,6-dideoxy-D-glucose. Reaction R04265. No gene is listed for this step.
5) CDP-3,6-dideoxy-D-glucose <=> CDP-3,6-dideoxy-D-mannose. Reaction R04266. No gene is listed for this step.

Reaction sequence 4 (genes listed for only part of it):
1) D-Ribulose 5-phosphate <=> D-Arabinose 5-phosphate. D-Arabinose 5-phosphate <=> D-Ribulose 5-phosphate (R01530, EC 5.3.1.13). Catalysed by arabinose-5-phosphate isomerase: QC826_26805.
2) D-Arabinose 5-phosphate => 3-Deoxy-D-manno-octulosonate 8-phosphate. Reaction R03254. No gene is listed for this step.
3) 3-Deoxy-D-manno-octulosonate 8-phosphate => 3-Deoxy-D-manno-octulosonate. 3-Deoxy-D-manno-octulosonate 8-phosphate + H2O <=> 3-Deoxy-D-manno-octulosonate + Orthophosphate (R03350, EC 3.1.3.45). Catalysed by 3-deoxy-D-manno-octulosonate 8-phosphate phosphatase (KDO 8-P phosphatase): QC826_26800.
4) 3-Deoxy-D-manno-octulosonate => CMP-3-deoxy-D-manno-octulosonate. CTP + 3-Deoxy-D-manno-octulosonate <=> Diphosphate + CMP-3-deoxy-D-manno-octulosonate (R03351, EC 2.7.7.38). Catalysed by 3-deoxy-manno-octulosonate cytidylyltransferase (CMP-KDO synthetase): kdsB (QC826_21545).

Reaction sequence 5 (genes listed for only part of it):
1) UDP-glucose => UDP-glucuronate. UDP-glucose + H2O + 2 NAD+ <=> UDP-glucuronate + 2 NADH + 2 H+ (R00286, EC 1.1.1.22). Catalysed by UDPglucose 6-dehydrogenase: QC826_21825.
2) UDP-glucuronate => UDP-L-Ara4O. Reaction R07658. No gene is listed for this step.
3) UDP-L-Ara4O => UDP-L-Ara4N. Reaction R07659. No gene is listed for this step.
4) UDP-L-Ara4N => UDP-L-Ara4FN. Reaction R07660. No gene is listed for this step.
5) UDP-L-Ara4FN => Undecaprenyl phosphate alpha-L-Ara4FN. UDP-L-Ara4FN + di-trans,poly-cis-Undecaprenyl phosphate <=> Undecaprenyl phosphate alpha-L-Ara4FN + UDP (R07661, EC 2.4.2.53). Catalysed by undecaprenyl-phosphate 4-deoxy-4-formamido-L-arabinose transferase: QC826_06835.
6) Undecaprenyl phosphate alpha-L-Ara4FN => Undecaprenyl phosphate alpha-L-Ara4N. Undecaprenyl phosphate alpha-L-Ara4FN + H2O <=> Undecaprenyl phosphate alpha-L-Ara4N + Formate (R07662, EC 3.5.1.-). Catalysed by undecaprenyl phosphate-alpha-L-ara4FN deformylase: QC826_06820.

Reaction sequence 6 (genes listed for only part of it):
1) Sedoheptulose 7-phosphate <=> D-glycero-alpha-D-manno-Heptose 7-phosphate (R09769, EC 5.3.1.28). Catalysed by D-sedoheptulose 7-phosphate isomerase: QC826_29815.
2) D-glycero-alpha-D-manno-Heptose 7-phosphate => D-glycero-alpha-D-manno-Heptose 1,7-bisphosphate. Reaction R09770. No gene is listed for this step.
3) D-glycero-alpha-D-manno-Heptose 1,7-bisphosphate => D-glycero-alpha-D-manno-Heptose 1-phosphate. D-glycero-alpha-D-manno-Heptose 1,7-bisphosphate + H2O <=> D-glycero-alpha-D-manno-Heptose 1-phosphate + Orthophosphate (R09771, EC 3.1.3.83). Catalysed by D-glycero-D-manno-heptose 1,7-bisphosphate phosphatase: gmhB.
4) D-glycero-alpha-D-manno-Heptose 1-phosphate => GDP-D-glycero-alpha-D-manno-heptose. Reaction R09772. No gene is listed for this step.

Reaction sequence 7 (genes listed for only part of it):
1) UDP-N-acetyl-alpha-D-glucosamine => UDP-N-acetyl-2-amino-2-deoxy-D-glucuronate. UDP-N-acetyl-alpha-D-glucosamine + 2 NAD+ + H2O <=> UDP-N-acetyl-2-amino-2-deoxy-D-glucuronate + 2 NADH + 2 H+ (R00421, EC 1.1.1.136). Catalysed by UDP-N-acetyl-D-glucosamine/UDP-N-acetyl-D-galactosamine dehydrogenase: QC826_13270, QC826_15850.
2) UDP-N-acetyl-2-amino-2-deoxy-D-glucuronate <=> UDP-N-acetyl-D-galactosaminuronic acid. Reaction R08706. No gene is listed for this step.
3) From the substrate of step 1: UDP-N-acetyl-alpha-D-glucosamine => UDP-N-acetyl-D-galactosamine. Reaction R00418. No gene is listed for this step.
4) UDP-N-acetyl-D-galactosamine => UDP-N-acetyl-D-galactosaminuronic acid. UDP-N-acetyl-D-galactosamine + 2 NAD+ + H2O <=> UDP-N-acetyl-D-galactosaminuronic acid + 2 NADH + 2 H+ (R06894, EC 1.1.1.-). Catalysed by UDP-N-acetyl-D-glucosamine/UDP-N-acetyl-D-galactosamine dehydrogenase: QC826_13270, QC826_15850.

Reaction sequence 8 (genes listed for only part of it):
1) D-Glucose 1-phosphate => dTDP-glucose. Reaction R02328. No gene is listed for this step.
2) dTDP-glucose => dTDP-4-oxo-6-deoxy-D-glucose. dTDP-glucose <=> dTDP-4-oxo-6-deoxy-D-glucose + H2O (R06513, EC 4.2.1.46). Catalysed by dTDP-glucose 4,6-dehydratase: rfbB (QC826_02905).
3) dTDP-4-oxo-6-deoxy-D-glucose => dTDP-4-amino-4,6-dideoxy-D-galactose. dTDP-4-amino-4,6-dideoxy-D-galactose + 2-Oxoglutarate <=> dTDP-4-oxo-6-deoxy-D-glucose + L-Glutamate (R04438, EC 2.6.1.59). Catalysed by dTDP-4-amino-4,6-dideoxygalactose transaminase: rffA (QC826_03625).
4) dTDP-4-amino-4,6-dideoxy-D-galactose => dTDP-4-acetamido-4,6-dideoxy-alpha-D-galactose. Reaction R10142. No gene is listed for this step.

Further reactions:
  dTDP-4-dehydro-beta-L-rhamnose => dTDP-L-rhamnose. dTDP-L-rhamnose + NADP+ <=> dTDP-4-dehydro-beta-L-rhamnose + NADPH + H+ (R02777, EC 1.1.1.133). Catalysed by dTDP-4-dehydrorhamnose reductase: rfbD (QC826_02920).
  UDP-N-acetyl-alpha-D-glucosamine <=> UDP-N-acetyl-D-mannosamine (R00420, EC 5.1.3.14). Catalysed by UDP-N-acetylglucosamine 2-epimerase (non-hydrolysing): wecB (QC826_13220), wecB (QC826_15660).
  D-Mannose 1-phosphate <=> GDP-mannose. GTP + D-Mannose 1-phosphate <=> Diphosphate + GDP-mannose (R00885, EC 2.7.7.13). Catalysed by mannose-1-phosphate guanylyltransferase: QC826_21330.
  D-Glucose 1-phosphate <=> UDP-glucose. UTP + D-Glucose 1-phosphate <=> Diphosphate + UDP-glucose (R00289, EC 2.7.7.9). Catalysed by UTP--glucose-1-phosphate uridylyltransferase: galU (QC826_16415).
  N-Acetyl-alpha-D-glucosamine 1-phosphate => UDP-N-acetyl-alpha-D-glucosamine. UTP + N-Acetyl-alpha-D-glucosamine 1-phosphate <=> Diphosphate + UDP-N-acetyl-alpha-D-glucosamine (R00416, EC 2.7.7.23). Catalysed by bifunctional UDP-N-acetylglucosamine pyrophosphorylase / glucosamine-1-phosphate N-acetyltransferase: glmU (QC826_29315).

The pathway described above: O-Antigen nucleotide sugar biosynthesis - Rugamonas sp. DEMB1
KEGG pathway rug00541
Class: Metabolism > Glycan biosynthesis and metabolism

Modules complete in this genome:
  GDP-6-deoxy-Tal biosynthesis, GDP-Man => GDP-6-deoxy-Tal (M01019)
